Organism: Actinophytocola algeriensis. Proteins placed by automatic annotation (unreviewed entries).

Member: glycerol-3-phosphate dehydrogenase [NAD(P)(+)] (EC 1.1.1.94); glycerol-3-phosphate dehydrogenase (NAD(+)) (EC 1.1.1.8). Genes: gpsA (FHR82_004524, A0A7W7Q728)
  sn-glycerol 3-phosphate + NAD(+) = dihydroxyacetone phosphate + NADH + H(+) [RHEA:11092]
  sn-glycerol 3-phosphate + NADP(+) = dihydroxyacetone phosphate + NADPH + H(+) [RHEA:11096]

Pathway: glycerophospholipid metabolism (membrane lipid metabolism) in Actinophytocola algeriensis.
